Spermidine biosynthesis in Leptospira dzoumogneensis

Class: Amine and polyamine biosynthesis. Proteins placed by automatic annotation (unreviewed entries).

Sub-pathway: spermidine from putrescine
Step 1 of 1: spermidine synthase (EC 2.5.1.16). Genes: speE (EHR06_02630, A0A4Z1AMS6), speE (EHR06_09165, A0A4Z1AVC9)
  S-adenosyl 3-(methylsulfanyl)propylamine + putrescine = S-methyl-5'-thioadenosine + spermidine + H(+) [RHEA:12721]
